Organism: Xanthobacter tagetidis. Proteins placed by automatic annotation (unreviewed entries).

Sub-pathway: lipid IV(A) from (3R)-3-hydroxytetradecanoyl-[acyl-carrier-protein] and UDP-N-acetyl-alpha-D-glucosamine
Step 1 of 6: acyl-[acyl-carrier-protein]--UDP-N-acetylglucosamine O-acyltransferase (EC 2.3.1.129). Genes: lpxA (D9R14_14190, A0A3L7ACP6)
  a (3R)-hydroxyacyl-[ACP] + UDP-N-acetyl-alpha-D-glucosamine = a UDP-3-O-[(3R)-3-hydroxyacyl]-N-acetyl-alpha-D-glucosamine + holo-[ACP] [RHEA:67812]
Step 2 of 6: UDP-3-O-acyl-N-acetylglucosamine deacetylase (EC 3.5.1.108). Genes: lpxC (D9R14_06955, A0A3L7AJE2)
  a UDP-3-O-[(3R)-3-hydroxyacyl]-N-acetyl-alpha-D-glucosamine + H2O = a UDP-3-O-[(3R)-3-hydroxyacyl]-alpha-D-glucosamine + acetate [RHEA:67816]
Step 6 of 6: tetraacyldisaccharide 4'-kinase (EC 2.7.1.130). Genes: lpxK (D9R14_16055, A0A3L7A654)
  a lipid A disaccharide + ATP = a lipid IVA + ADP + H(+) [RHEA:67840]

Pathway: lipid IV(A) biosynthesis (glycolipid biosynthesis) in Xanthobacter tagetidis.
